DNA damage response > DNA repair polymerase activities > DNA polymerase zeta heterodimer
Zoysia japonica ssp. nagirizaki, MapMan bin assignment (PLAZA 5.0)

Identifier: 14.2.6
Parent bin: DNA damage response > DNA repair polymerase activities
Child terms with annotated genes: DNA damage response > DNA repair polymerase activities > DNA polymerase zeta heterodimer > processivity subunit REV7 (1)

DNA damage response > DNA repair polymerase activities > DNA polymerase zeta heterodimer > processivity subunit REV7 (1):
Zjn_sc00078.1.g01960.1.sm.mk
